A KEGG organism pathway
Organism: Candidatus Palibaumannia cicadellinicola B-GSS (Prokaryotes > Bacteria > other Gammaproteobacteria > Palibaumannia)
Derived from the reference map by orthology, which does not show that the pathway is active here.

## Reaction sequence 1 (genes listed for only part of it)
1) Pantothenate => D-4'-Phosphopantothenate. ATP + Pantothenate <=> ADP + D-4'-Phosphopantothenate (R03018, EC 2.7.1.33). Catalysed by type I pantothenate kinase: coaA (AB162_305).
2) D-4'-Phosphopantothenate => (R)-4'-Phosphopantothenoyl-L-cysteine. Reaction R04230 or R04231. No gene is listed for this step.
3) (R)-4'-Phosphopantothenoyl-L-cysteine => Pantetheine 4'-phosphate. Reaction R03269. No gene is listed for this step.
4) Pantetheine 4'-phosphate <=> Dephospho-CoA. ATP + Pantetheine 4'-phosphate <=> Diphosphate + Dephospho-CoA (R03035, EC 2.7.7.3). Catalysed by pantetheine-phosphate adenylyltransferase: coaD (AB162_153).
5) Dephospho-CoA => CoA. ATP + Dephospho-CoA <=> ADP + CoA (R00130, EC 2.7.1.24). Catalysed by dephospho-CoA kinase: coaE (AB162_459).

## Further reactions
* CoA + Apo-[acyl-carrier protein] => Acyl-carrier protein + Adenosine 3',5'-bisphosphate. CoA + Apo-[acyl-carrier protein] <=> Adenosine 3',5'-bisphosphate + Acyl-carrier protein (R01625, EC 2.7.8.7). Catalysed by holo-[acyl-carrier protein] synthase: acpS (AB162_226).
* Pantetheine => Pantetheine 4'-phosphate. ATP + Pantetheine <=> ADP + Pantetheine 4'-phosphate (R02971, EC 2.7.1.33). Catalysed by type I pantothenate kinase: coaA.
* N-((R)-Pantothenoyl)-L-cysteine => (R)-4'-Phosphopantothenoyl-L-cysteine. ATP + N-((R)-Pantothenoyl)-L-cysteine <=> ADP + (R)-4'-Phosphopantothenoyl-L-cysteine (R04391, EC 2.7.1.33). Catalysed by type I pantothenate kinase: coaA.

The pathway described above: Pantothenate and CoA biosynthesis - Candidatus Palibaumannia cicadellinicola B-GSS
KEGG pathway bcig00770
Class: Metabolism > Metabolism of cofactors and vitamins
